# oclnb
Organism: Danio rerio

Ligands in cell-cell communication lists:
oclna: listed by CellChatDB; OCLN signalling; cell-cell contact; KEGG: mmu04514
oclnb: listed by CellChatDB; OCLN signalling; cell-cell contact; KEGG: mmu04514